Hexose metabolism in Albibacterium bauzanense

Class: Carbohydrate metabolism. Proteins placed by automatic annotation (unreviewed entries).

Member: aldose 1-epimerase (EC 5.1.3.3). Genes: C8N28_2623 (A0A4R1LUC8), C8N28_1633 (A0A4R1LUL4)
  alpha-D-glucose = beta-D-glucose [RHEA:10264]
